Organism: Haloechinothrix aidingensis. Proteins placed by automatic annotation (unreviewed entries).

Sub-pathway: L-ectoine from L-aspartate 4-semialdehyde
Step 1 of 3: diaminobutyrate--2-oxoglutarate transaminase (EC 2.6.1.76). Genes: ectB (H0B56_19575, A0A838AEX0)
  L-2,4-diaminobutanoate + 2-oxoglutarate = L-aspartate 4-semialdehyde + L-glutamate [RHEA:11160]
Step 2 of 3: diaminobutyrate acetyltransferase (EC 2.3.1.178). Genes: ectA (H0B56_13000, A0A838AB45), ectA (H0B56_19580, A0A838AEQ1)
  L-2,4-diaminobutanoate + acetyl-CoA = (2S)-4-acetamido-2-aminobutanoate + CoA + H(+) [RHEA:16901]
Step 3 of 3: ectoine synthase (EC 4.2.1.108). Genes: ectC (H0B56_19570, A0A838AEX9)
  (2S)-4-acetamido-2-aminobutanoate = L-ectoine + H2O [RHEA:17281]

Pathway: ectoine biosynthesis (amine and polyamine biosynthesis) in Haloechinothrix aidingensis.
